Aspergillus olivicola v1.0 (Aspoli1_1)

Carbohydrate-active enzymes of this genome, by CAZy family (JGI protein ids).
Taxonomy ID: 1250372
Lineage: cellular organisms; Eukaryota; Opisthokonta; Fungi; Dikarya; Ascomycota; saccharomyceta; Pezizomycotina; leotiomyceta; Eurotiomycetes; Eurotiomycetidae; Eurotiales; Aspergillaceae; Aspergillus; Aspergillus subgen. Nidulantes
PMID: 39897699
Glycoside Hydrolases (GH) in 283 proteins; GlycosylTransferases (GT) in 107 proteins; Polysaccharide Lyases (PL) in 23 proteins; Carbohydrate Esterases (CE) in 29 proteins; Auxiliary Activitys (AA) in 63 proteins; Carbohydrate-Binding Modules (CBM) in 78 proteins

GH1
  69964
  231635
GH2
  8771
  201838
  122329
  229948
  129617
  227264
  218950
  21840
  224073
  123949
GH2+GH18
  222924
GH3
  232708
  227162
  226699
  231957
  232038
  208772
  209722
  230218
  209283
  230114
  233042
  232188
  18901
  234074
  213775
  223766
  218412
GH5
  232903
  191425
  218400
  208910
  214725
  229870
  214815
  214530
  231229
  184003
  29186
  201851
  22145
  236068
  232351
  198017
GH6
  226926
GH7
  209543
  213553
GH7+CBM1
  217904
GH10
  205566
GH11
  210110
  231105
GH12
  164070
GH13
  78303
  229798
  229085
  199844
  221661
  207892
  233305
  199848
GH13+GH133
  126133
GH13+GT5
  224955
  199843
  153009
GH15+CBM20
  220753
GH16
  122278
  184538
  230473
  206511
  221146
  196901
  185234
  234587
  214788
  207637
  231945
  195994
  203971
  231506
  231830
  199528
GH17
  156068
  196305
  68473
  192386
  56691
GH18
  66890
  225618
  220629
  120097
  218900
  154830
  234409
  232270
  231078
  216864
  211458
  160268
  223559
  229424
GH18+CBM18+GH18
  212481
GH20
  189092
  231729
GH25
  227398
  201840
GH27
  215150
GH27+CBMnc
  211323
GH28
  209725
  234692
  231805
  231089
  234091
  234531
  64733
  225328
  213464
GH28+GH78
  218438
GH31
  232264
  226316
  178425
  191130
  234156
  216342
  78306
  215091
  224004
  232136
GH32
  185414
  121104
GH33
  230244
GH35
  221425
  90616
  235463
  233517
  235190
  221426
GH36
  235016
  226578
  225313
  213295
GH37
  191963
GH38
  214625
GH39
  226674
GH43
  220419
  231543
  232143
  44349
  232300
  212314
  231655
  232658
  233162
  198503
  233467
  233598
GH43+CBM35
  231531
  229274
GH43+CBM6
  234577
GH43+CBM91
  226063
  219499
  214726
  228590
GH43+CBMnc
  221518
  218308
GH45
  226256
GH47
  130213
  231441
  202177
  230128
  113518
  183739
  217851
  206824
GH51
  192460
  214159
GH53
  112708
GH54+CBM42
  235827
GH55
  95871
  235350
  212488
GH62
  230269
GH63
  198595
GH65+CBMnc
  202073
GH67
  231929
GH71
  225700
  205515
  233737
  233435
  220555
GH71+CBM24+CBM24
  42050
GH72
  168623
  181518
GH72+CBM43
  188685
  235240
  68397
GH74
  234968
  234258
GH75
  230498
  212511
GH76
  232192
  203763
  234931
  193984
  222902
GH78
  229460
  211322
  232353
  230680
  227116
  227062
  218250
  231525
  231155
GH79
  225600
GH79+CBMnc+GH78
  230689
GH81
  223040
GH88
  215151
  230603
  235029
  231355
GH92
  228983
  230660
  227435
  225717
  26402
  230721
GH93
  189239
  194586
GH95
  231368
  222656
GH95+GH1
  230838
GH105
  211767
  214394
  229961
  226716
GH106
  226045
GH114
  227308
  190783
GH115
  230160
GH125
  199217
GH128
  22931
GH131
  232090
GH132
  229459
  222676
GH135
  80888
GH135+GH135
  215585
GH142
  230599
GH154
  187871
  230607
  235027
GHnc
  233866
  230334
  225458
  231433
  229420
  207545
  227281
GHnc+CBM50
  202312
GT1
  214862
  221594
  196338
  227814
  207829
  187875
  234306
  211804
  233922
GT2
  187734
  211043
  220626
  117228
  59449
  204509
  196711
  205986
  226448
  215113
  209122
  192126
  228219
GT3
  186738
GT4
  203725
  202134
  112737
  133752
  185354
  133099
GT8
  209941
  230793
  215860
  188507
  26076
GT15
  213115
  60000
  124037
GT20
  198368
  231202
  181699
  191589
GT21
  6951
GT22
  169536
  223016
  205195
  205224
GT24
  206551
GT25
  229254
GT31
  203394
  197012
  61420
GT32
  234726
  9343
  228043
  156630
  204483
  211069
  84767
GT33
  224086
GT34
  212829
  235161
GT35
  190564
GT39
  223527
  199535
  187624
GT41
  61796
GT48
  186181
GT50
  184318
GT57
  199193
  160158
GT58
  191872
GT59
  211172
GT62
  199795
  208829
  217802
GT66
  94613
GT69
  215387
  131235
  43106
GT71
  234427
  133019
  236050
  159751
GT76
  191915
GT90
  201157
GT90+GT8
  212624
GTnc
  233731
  228555
  48065
  122932
  233628
  183114
  195063
  205239
  219152
  156672
  218611
  215451
  177909
  188131
  62544
  188819
  191006
PL1
  233125
  213817
  160502
  230332
  231110
  219172
  220096
  230676
  216881
  4167
  183463
PL3
  220412
  45010
  232980
  217860
  200732
PL4
  170225
  233961
  93229
  230156
PL9
  210366
PL11
  222825
PL26
  196308
CE1
  220585
  232972
CE4
  173240
  230373
  141585
  231696
  235800
CE5
  231282
  235182
  214474
  196292
  184090
  230519
CE8
  235362
CE9
  196470
CE12
  224285
  210375
  230209
CE16
  168252
  225645
  204178
  41044
CEnc
  234358
  184426
  234980
  223211
  214485
AA1
  229759
  229745
  214932
  55946
  221879
  232146
  219193
AA2
  233436
  37115
  181989
AA3
  226607
  116369
  235472
  224235
  222087
  232366
  232176
  232200
  231276
  234806
  215188
  234670
  37058
  225234
  215985
  218229
  231084
  230264
  225465
  196469
  229674
  225304
  228719
  233544
  182504
  230645
  216166
  197812
  229949
  176372
  231526
AA4
  186309
  234466
  198382
AA6
  188345
  209381
AA8
  209307
AA8+AA3
  233379
AA9
  190654
  214747
  66894
  122043
  206514
  230187
  234834
AA9+CBM1
  200078
  184081
  200218
AA11
  229701
  191455
AA16
  209365
  95914
CBM1+GH5
  235796
CBM1+GH6
  214816
CBM18
  227255
CBM18+CBM18
  226949
CBM18+CBM18+GH18
  197480
  215028
  233256
  197168
CBM18+CBM18+GH18+CBM50
  231555
CBM18+CE4+CBM18
  220942
CBM18+GH16
  79613
CBM18+GH18
  217331
  231514
  211304
  220125
  227251
CBM21
  129165
CBM48
  212655
  185488
CBM48+GH13
  230654
CBM50
  234966
  213139
  226670
CBM50+CBM18+CBM18
  223901
CBM50+CBM18+CBM18+CBM18
  212346
CBM50+CBM18+GH18
  218701
  219568
  234584
  227257
CBM50+CBM50
  233336
  216894
  225624
  222554
  225910
CBM50+CBM50+CBM18+CBM18+CBM18
  216622
CBM50+CBM50+CBM50
  225905
  204674
  229068
CBM50+CBM50+CBM50+CBM50
  234407
  228477
  218311
  197475
  231512
CBM50+CBM50+CBM50+CBM50+CBM50
  197177
CBM63
  16008
CBM87+CE18
  216170